Predicted complex ANKRD39-APBB3-APPBP2-BRWD3 and others
Organism: Homo sapiens
Complex Portal accession: CPX-25157

Components:
PXDNL (Probable oxidoreductase PXDNL, UniProt A1KZ92)
RHOBTB1 (Rho-related BTB domain-containing protein 1, UniProt O94844)
KLHL18 (Kelch-like protein 18, UniProt O94889)
APBB3 (Amyloid-beta A4 precursor protein-binding family B member 3, UniProt O95704)
CALCA (Calcitonin, UniProt P01258)
DCAF8L2 (DDB1- and CUL4-associated factor 8-like protein 2, UniProt P0C7V8)
COPS2 (COP9 signalosome complex subunit 2, UniProt P61201)
RBX1 (E3 ubiquitin-protein ligase RBX1, UniProt P62877)
GPS1 (COP9 signalosome complex subunit 1, UniProt Q13098)
ERCC8 (DNA excision repair protein ERCC-8, UniProt Q13216)
CUL2 (Cullin-2, UniProt Q13617)
CUL3 (Cullin-3, UniProt Q13618)
CUL4A (Cullin-4A, UniProt Q13619)
CUL4B (Cullin-4B, UniProt Q13620)
LRRC14 (Leucine-rich repeat-containing protein 14, UniProt Q15048)
NEDD8 (Ubiquitin-like protein NEDD8, UniProt Q15843)
DDB1 (DNA damage-binding protein 1, UniProt Q16531)
ANKRD39 (Ankyrin repeat domain-containing protein 39, UniProt Q53RE8)
DCAF6 (DDB1- and CUL4-associated factor 6, UniProt Q58WW2)
BRWD3 (Bromodomain and WD repeat-containing protein 3, UniProt Q6RI45)
KLHL24 (Kelch-like protein 24, UniProt Q6TFL4)
COPS6 (COP9 signalosome complex subunit 6, UniProt Q7L5N1)
KCTD20 (BTB/POZ domain-containing protein KCTD20, UniProt Q7Z5Y7)
DCAF11 (DDB1- and CUL4-associated factor 11, UniProt Q8TEB1)
DCAF4 (DDB1- and CUL4-associated factor 4, UniProt Q8WV16)
COPS9 (COP9 signalosome complex subunit 9, UniProt Q8WXC6)
DDB2 (DNA damage-binding protein 2, UniProt Q92466)
APPBP2 (Amyloid protein-binding protein 2, UniProt Q92624)
COPS5 (COP9 signalosome complex subunit 5, UniProt Q92905)
FBXO17 (F-box only protein 17, UniProt Q96EF6)
FEM1C (Protein fem-1 homolog C, UniProt Q96JP0)
LRR1 (Leucine-rich repeat protein 1, UniProt Q96L50)
CRBN (Protein cereblon, UniProt Q96SW2)
COPS8 (COP9 signalosome complex subunit 8, UniProt Q99627)
KLHDC3 (Kelch domain-containing protein 3, UniProt Q9BQ90)
BTBD10 (BTB/POZ domain-containing protein 10, UniProt Q9BSF8)
COPS4 (COP9 signalosome complex subunit 4, UniProt Q9BT78)
DDA1 (DET1- and DDB1-associated protein 1, UniProt Q9BW61)
BTBD2 (BTB/POZ domain-containing protein 2, UniProt Q9BX70)
RHOBTB2 (Rho-related BTB domain-containing protein 2, UniProt Q9BYZ6)
BTBD1 (BTB/POZ domain-containing protein 1, UniProt Q9H0C5)
COPS7B (COP9 signalosome complex subunit 7b, UniProt Q9H9Q2)
DCAF16 (DDB1- and CUL4-associated factor 16, UniProt Q9NXF7)
DTL (Denticleless protein homolog, UniProt Q9NZJ0)
KLHL42 (Kelch-like protein 42, UniProt Q9P2K6)
KLHL13 (Kelch-like protein 13, UniProt Q9P2N7)
COPS7A (COP9 signalosome complex subunit 7a, UniProt Q9UBW8)
FEM1B (Protein fem-1 homolog B, UniProt Q9UK73)
COPS3 (COP9 signalosome complex subunit 3, UniProt Q9UNS2)

hu.MAP: huMAP3_14528.1
Evidence: machine learning method evidence used in automatic assertion (ECO:0008004)